1-deoxy-D-xylulose 5-phosphate biosynthesis in Thiohalocapsa marina

Class: Metabolic intermediate biosynthesis. Proteins placed by automatic annotation (unreviewed entries).

Sub-pathway: 1-deoxy-D-xylulose 5-phosphate from D-glyceraldehyde 3-phosphate and pyruvate
Step 1 of 1: 1-deoxy-D-xylulose-5-phosphate synthase (EC 2.2.1.7). Genes: dxs (F2Q65_15715, A0A5M8FJN6)
  D-glyceraldehyde 3-phosphate + pyruvate + H(+) = 1-deoxy-D-xylulose 5-phosphate + CO2 [RHEA:12605]
